EMBL GEMs Methylobacterium phyllostachyos BL47: Valine, leucine, and isoleucine metabolism
Organism: Methylobacterium phyllostachyos BL47
15 reactions and 15 genes.
The model file names no subsystems; reactions are grouped by the subsystem or pathway that their identifiers have in BiGG, VMH, KEGG or MetaCyc, so a group may be only a fragment of its pathway.

1. Acetolactate synthase (ACLS), EC 2.2.1.6
   H+ + 2 Pyruvate → (S)-2-Acetolactate + CO2  (cytosol)
   Genes: WP_091712806.1 and WP_091712807.1

2. Ketol-acid reductoisomerase (2,3-dihydroxy-3-methylbutanoate) (KARA1), EC 1.1.1.86
   (R)-2,3-Dihydroxy-3-methylbutanoate + Nicotinamide adenine dinucleotide phosphate ⇌ (S)-2-Acetolactate + H+ + Nicotinamide adenine dinucleotide phosphate - reduced  (cytosol)
   Genes: WP_012322218.1

3. Dihydroxy-acid dehydratase (2,3-dihydroxy-3-methylbutanoate) (DHAD1), EC 4.2.1.9
   (R)-2,3-Dihydroxy-3-methylbutanoate → 3-Methyl-2-oxobutanoate + H2O  (cytosol)
   Genes: WP_091713219.1 or WP_091715529.1 or WP_091715899.1 or WP_091715985.1

4. 2-isopropylmalate synthase (IPPS), EC 2.3.3.13
   3-Methyl-2-oxobutanoate + Acetyl-CoA + H2O → 3-Carboxy-3-hydroxy-4-methylpentanoate + Coenzyme A + H+  (cytosol)
   Genes: WP_091720641.1

5. 2-isopropylmalate hydratase (IPPMIb), EC 4.2.1.33
   2-Isopropylmaleate + H2O ⇌ 3-Carboxy-3-hydroxy-4-methylpentanoate  (cytosol)
   Genes: WP_091719670.1 or (WP_091719670.1 and WP_091721749.1)

6. Valine transaminase (VALTA), EC 2.6.1.6
   2-Oxoglutarate + L-Valine ⇌ 3-Methyl-2-oxobutanoate + L-Glutamate  (cytosol)
   Genes: WP_091712277.1 or WP_091716560.1

7. Isoleucine transaminase (ILETA), EC 2.6.1.42
   2-Oxoglutarate + L-Isoleucine ⇌ (S)-3-Methyl-2-oxopentanoate + L-Glutamate  (cytosol)
   Genes: WP_091712277.1 or WP_091716560.1

8. Leucine transaminase (LEUTA), EC 2.6.1.67
   2-Oxoglutarate + L-Leucine ⇌ 4-Methyl-2-oxopentanoate + L-Glutamate  (cytosol)
   Genes: WP_091712277.1 or WP_091716560.1

9. 3-isopropylmalate dehydrogenase (IPMD), EC 1.1.1.85
   3-Carboxy-2-hydroxy-4-methylpentanoate + Nicotinamide adenine dinucleotide → 3-Carboxy-4-methyl-2-oxopentanoate + H+ + Nicotinamide adenine dinucleotide - reduced  (cytosol)
   Genes: WP_091720638.1

10. 2-Oxo-4-methyl-3-carboxypentanoate decarboxylation (OMCDC), EC 1.1.1.85
   3-Carboxy-4-methyl-2-oxopentanoate + H+ → 4-Methyl-2-oxopentanoate + CO2  (cytosol)
   Genes: none (spontaneous)

11. 3-isopropylmalate dehydratase (IPPMIa), EC 4.2.1.33
   3-Carboxy-2-hydroxy-4-methylpentanoate ⇌ 2-Isopropylmaleate + H2O  (cytosol)
   Genes: WP_091719670.1 or (WP_091719670.1 and WP_091721749.1)

12. L-threonine deaminase (THRD_L), EC 4.3.1.19
   L-Threonine → 2-Oxobutanoate + Ammonium  (cytosol)
   Genes: WP_091713322.1 or WP_091721675.1

13. 2-aceto-2-hydroxybutanoate synthase (ACHBS), EC 2.2.1.6
   2-Oxobutanoate + H+ + Pyruvate → (S)-2-Aceto-2-hydroxybutanoate + CO2  (cytosol)
   Genes: WP_091712806.1 and WP_091712807.1

14. Ketol-acid reductoisomerase (2-Acetolactate) (KARA2), EC 1.1.1.86
   (S)-2-Aceto-2-hydroxybutanoate + H+ + Nicotinamide adenine dinucleotide phosphate - reduced ⇌ (R)-2,3-Dihydroxy-3-methylpentanoate + Nicotinamide adenine dinucleotide phosphate  (cytosol)
   Genes: WP_012322218.1

15. Dihydroxy-acid dehydratase (2,3-dihydroxy-3-methylpentanoate) (DHAD2), EC 4.2.1.9
   (R)-2,3-Dihydroxy-3-methylpentanoate → (S)-3-Methyl-2-oxopentanoate + H2O  (cytosol)
   Genes: WP_091713219.1 or WP_091715529.1 or WP_091715899.1 or WP_091715985.1

Genes: WP_091712806.1, WP_091712807.1, WP_091713219.1, WP_091715529.1, WP_091715899.1, WP_091715985.1, WP_091712277.1, WP_091716560.1, WP_091720638.1, WP_091719670.1, WP_091721749.1, WP_091720641.1, WP_012322218.1, WP_091713322.1, WP_091721675.1